Murein Biosynthesis in Amantichitinum ursilacus IGB 41
Subsystem of EMBL GEMs Amantichitinum ursilacus IGB 41, a genome-scale metabolic model of Amantichitinum ursilacus IGB 41. It holds 11 reactions and 8 genes.
The model file names no subsystems; reactions are grouped by the subsystem or pathway that their identifiers have in BiGG, VMH, KEGG or MetaCyc, so a group may be only a fragment of its pathway.

reaction | equation | compartment | EC | gene rule | PMID
Murein D,D-carboxypeptidase (murein5p3p) (periplasm) | H2O + Two linked disacharide pentapeptide and tripeptide murein units (uncrosslinked, middle of chain) → D-Alanine + Two linked disacharide tetrapeptide and tripeptide murein units (uncrosslinked, middle of chain) | periplasm | 3.4.16.4 | WP_053937395.1 or WP_053937522.1 | -
Murein polymerizing transglycosylase | 2 Undecaprenyl-diphospho-N-acetylmuramoyl-(N-acetylglucosamine)-L-ala-D-glu-meso-2,6-diaminopimeloyl-D-ala-D-ala [cytosol] → 2 H+ [cytosol] + 2 Undecaprenyl diphosphate [cytosol] + Two linked disacharide pentapeptide murein units (uncrosslinked, middle of chain) [periplasm] | several | - | WP_053936665.1 or WP_053936832.1 or WP_083458820.1 or (WP_053936665.1 and WP_053937558.1) or (WP_053937558.1 and WP_083458820.1) | -
Murein crosslinking transpeptidase 1A:(A2pm->D-ala) (periplasm) | Two linked disacharide pentapeptide murein units (uncrosslinked, middle of chain) → D-Alanine + Two disacharide linked murein units, pentapeptide crosslinked tetrapeptide (A2pm->D-ala) (middle of chain) | periplasm | - | WP_053936665.1 or WP_053937633.1 or WP_083459159.1 | -
Murein D,D-carboxypeptidase (murein5px4p) (periplasm) | H2O + Two disacharide linked murein units, pentapeptide crosslinked tetrapeptide (A2pm->D-ala) (middle of chain) → D-Alanine + Two disacharide linked murein units, tetrapeptide corsslinked tetrapeptide (A2pm->D-ala) (middle of chain) | periplasm | 3.4.16.4 | WP_053937395.1 or WP_053937522.1 | -
Murein crosslinking transpeptidase 1B:(A2pm->A2pm) (periplasm) | Two linked disacharide pentapeptide murein units (uncrosslinked, middle of chain) → D-Alanyl-D-alanine + Two disacharide linked murein units, pentapeptide corsslinked tripeptide (A2pm->A2pm) (middle of chain) | periplasm | - | WP_053936665.1 | -
Murein L,D-carboxypeptidase (murein5px3p) (periplasm) | H2O + Two disacharide linked murein units, pentapeptide corsslinked tripeptide (A2pm->A2pm) (middle of chain) → D-Alanyl-D-alanine + Two disacharide linked murein units, tripeptide crosslinked tripeptide (A2pm->A2pm) (middle of chain) | periplasm | 3.4.17.13 | - | -
Murein D,D-carboxypeptidase (murein5p5p) (periplasm) | H2O + Two linked disacharide pentapeptide murein units (uncrosslinked, middle of chain) → D-Alanine + Two linked disacharide pentapeptide and tetrapeptide murein units (uncrosslinked, middle of chain) | periplasm | 3.4.16.4 | WP_053937395.1 or WP_053937522.1 | -
Murein D,D-carboxypeptidase (murein5p4p) (periplasm) | H2O + Two linked disacharide pentapeptide and tetrapeptide murein units (uncrosslinked, middle of chain) → D-Alanine + Two linked disacharide tetrapeptide murein units (uncrosslinked, middle of chain) | periplasm | 3.4.16.4 | WP_053937395.1 or WP_053937522.1 | -
Murein polymerizing transglycosylase 2 (three linked units) | Undecaprenyl-diphospho-N-acetylmuramoyl-(N-acetylglucosamine)-L-ala-D-glu-meso-2,6-diaminopimeloyl-D-ala-D-ala [cytosol] + Two linked disacharide pentapeptide murein units (uncrosslinked, middle of chain) [periplasm] → H+ [cytosol] + Undecaprenyl diphosphate [cytosol] + Three linked disacharide pentapeptide murein units (uncrosslinked, middle of chain) [periplasm] | several | - | WP_053936665.1 or WP_053936832.1 or WP_083458820.1 or (WP_053936665.1 and WP_053937558.1) or (WP_053937558.1 and WP_083458820.1) | -
Murein crosslinking transpeptidase 1A:(A2pm->D-ala) (periplasm) | Three linked disacharide pentapeptide murein units (uncrosslinked, middle of chain) → 2 D-Alanine + Three disacharide linked murein units (pentapeptide crosslinked tetrapeptide (A2pm->D-ala) tetrapeptide corsslinked tetrapeptide (A2pm->D-ala)) (middle of chain) | periplasm | - | WP_053936665.1 or WP_053937633.1 or WP_083459159.1 | -
Murein D,D-carboxypeptidase (murein5px4px4p) (periplasm) | H2O + Three disacharide linked murein units (pentapeptide crosslinked tetrapeptide (A2pm->D-ala) tetrapeptide corsslinked tetrapeptide (A2pm->D-ala)) (middle of chain) → D-Alanine + Three disacharide linked murein units (tetrapeptide crosslinked tetrapeptide (A2pm->D-ala) & tetrapeptide corsslinked tetrapeptide (A2pm->D-ala)) (middle of chain) | periplasm | 3.4.16.4 | WP_053937395.1 or WP_053937522.1 | -